L-arginine biosynthesis in Geomonas silvestris

Class: Amino-acid biosynthesis. Proteins placed by automatic annotation (unreviewed entries).

Sub-pathway: N(2)-acetyl-L-ornithine from L-glutamate
Step 1 of 4: amino-acid N-acetyltransferase (EC 2.3.1.1); glutamate N-acetyltransferase (EC 2.3.1.35). Genes: argJ (GMST_03940, A0A6V8MEE1)
  L-glutamate + acetyl-CoA = N-acetyl-L-glutamate + CoA + H(+) [RHEA:24292]
  N(2)-acetyl-L-ornithine + L-glutamate = N-acetyl-L-glutamate + L-ornithine [RHEA:15349]
Step 2 of 4: acetylglutamate kinase (EC 2.7.2.8). Genes: argB (GMST_14830, A0A6V8MGQ0)
  N-acetyl-L-glutamate + ATP = N-acetyl-L-glutamyl 5-phosphate + ADP [RHEA:14629]
Step 3 of 4: N-acetyl-gamma-glutamyl-phosphate reductase (EC 1.2.1.38). Genes: argC (GMST_42010, A0A6V8MP89)
  N-acetyl-L-glutamate 5-semialdehyde + phosphate + NADP(+) = N-acetyl-L-glutamyl 5-phosphate + NADPH + H(+) [RHEA:21588]
Step 4 of 4: acetylornithine transaminase (EC 2.6.1.11). Genes: argD_1 (GMST_14820, A0A6V8MGR7), argD_2 (GMST_36560, A0A6V8MMS4)
  N(2)-acetyl-L-ornithine + 2-oxoglutarate = N-acetyl-L-glutamate 5-semialdehyde + L-glutamate [RHEA:18049]

Sub-pathway: carbamoyl phosphate from bicarbonate
Step 1 of 1: carbamoyl-phosphate synthase (glutamine-hydrolyzing) (EC 6.3.5.5). Genes: carA (GMST_37210, A0A6V8MMY3)
  hydrogencarbonate + L-glutamine + 2 ATP + H2O = carbamoyl phosphate + L-glutamate + 2 ADP + phosphate + 2 H(+) [RHEA:18633]
  L-glutamine + H2O = L-glutamate + NH4(+) [RHEA:15889]
Step 1 of 1: carbamoyl-phosphate synthase (glutamine-hydrolyzing) (EC 6.3.5.5); carbamoyl-phosphate synthase (ammonia) (EC 6.3.4.16). Genes: carB (GMST_37230, A0A6V8MMZ2)
  hydrogencarbonate + L-glutamine + 2 ATP + H2O = carbamoyl phosphate + L-glutamate + 2 ADP + phosphate + 2 H(+) [RHEA:18633]
  hydrogencarbonate + NH4(+) + 2 ATP = carbamoyl phosphate + 2 ADP + phosphate + 2 H(+) [RHEA:18029]

Sub-pathway: L-arginine from L-ornithine and carbamoyl phosphate
Step 2 of 3: argininosuccinate synthase (EC 6.3.4.5). Genes: argG (GMST_14800, A0A6V8MGR2)
  L-citrulline + L-aspartate + ATP = 2-(N(omega)-L-arginino)succinate + AMP + diphosphate + H(+) [RHEA:10932]
Step 3 of 3: argininosuccinate lyase (EC 4.3.2.1). Genes: argH (GMST_14770, A0A6V8MGR3)
  2-(N(omega)-L-arginino)succinate = fumarate + L-arginine [RHEA:24020]
